Pantoea agglomerans MPB22

Carbohydrate-active enzymes of this genome, by CAZy family (locus or protein name [GenBank protein]).
Taxonomy ID: 549
Lineage: cellular organisms; Bacteria; Pseudomonadati; Pseudomonadota; Gammaproteobacteria; Enterobacterales; Erwiniaceae; Pantoea; group; Pantoea agglomerans
Glycoside Hydrolases (GH) in 56 proteins; GlycosylTransferases (GT) in 54 proteins; Carbohydrate Esterases (CE) in 3 proteins; Carbohydrate-Binding Modules (CBM) in 9 proteins

GH1
  ACLIN0_22185 [XML52317.1]
  ACLIN0_19600 [XML52125.1]
  ACLIN0_20110 [XML52215.1]
  ACLIN0_03775 [XML50588.1]
  ACLIN0_03870 [XML50607.1]
  ACLIN0_12380 [XML48663.1]
GH2
  ACLIN0_15155 [XML49177.1]
GH3
  ACLIN0_12080 (NagZ) [XML48606.1]
  ACLIN0_13540 (BglX) [XML48877.1]
GH8
  ACLIN0_18795 [XML49832.1]
GH13
  ACLIN0_10460 (TreY) [XML48306.1]
  ACLIN0_01765 [XML50212.1]
  ACLIN0_07780 (AmyA) [XML51319.1]
GH15
  ACLIN0_09540 [XML48135.1]
  ACLIN0_13580 [XML48885.1]
GH19
  ACLIN0_05625 [XML50919.1]
  ACLIN0_05640 (fragment) [XML50922.1]
  ACLIN0_05635 (fragment) [XML50921.1]
GH20
  ACLIN0_17050 [XML49523.1]
  ACLIN0_13555 [XML48880.1]
GH23
  ACLIN0_04870 (MltF) [XML50783.1]
  ACLIN0_03545 (MltC) [XML50545.1]
  ACLIN0_16445 (SltY) [XML49417.1]
  ACLIN0_11600 (EmtA) [XML48515.1]
GH23+CBM50+CBM50
  ACLIN0_15525 (MltD) [XML49247.1]
GH24
  ACLIN0_11880 [XML48567.1]
  ACLIN0_15290 [XML49203.1]
  ACLIN0_19520 (fragment) [XML52286.1]
GH28
  ACLIN0_17635 [XML51780.1]
  ACLIN0_15905 [XML49316.1]
GH31
  ACLIN0_03340 [XML50506.1]
GH32
  ACLIN0_07350 [XML51241.1]
  ACLIN0_07340 [XML51239.1]
  ACLIN0_22380 [XML52353.1]
GH33
  ACLIN0_15940 [XML49322.1]
GH37
  ACLIN0_11530 (TreA) [XML48501.1]
  ACLIN0_03445 (TreF) [XML51661.1]
GH42
  ACLIN0_21225 [XML51962.1]
GH43
  ACLIN0_16015 [XML49334.1]
GH53
  ACLIN0_21230 [XML51963.1]
GH73
  ACLIN0_12210 (FlgJ) [XML48630.1]
GH77
  ACLIN0_20720 (MalQ) [XML51869.1]
  ACLIN0_01740 (MalQ) [XML50207.1]
GH102
  ACLIN0_03995 (MltA) [XML50628.1]
GH103
  ACLIN0_04270 (MltB) [XML50680.1]
GH105
  ACLIN0_12110 [XML48611.1]
GH108
  ACLIN0_11310 (TssI) [XML48460.1]
GH186
  ACLIN0_06135 [XML51012.1]
  ACLIN0_12365 [XML51737.1]
GHnc
  ACLIN0_22475 [XML52491.1]
GT1
  ACLIN0_20900 [XML51902.1]
GT2
  ACLIN0_22005 (ArnC) [XML52431.1]
  ACLIN0_06685 [XML51116.1]
  ACLIN0_06745 [XML51128.1]
  ACLIN0_18815 (BcsA) [XML49836.1]
  ACLIN0_18765 (BcsA) [XML49826.1]
  ACLIN0_00655 [XML50006.1]
  ACLIN0_12435 [XML48674.1]
  ACLIN0_12815 [XML48740.1]
  ACLIN0_00635 [XML50002.1]
  ACLIN0_09110 [XML51569.1]
  ACLIN0_12360 (MdoH) [XML48660.1]
  ACLIN0_07810 [XML51325.1]
  ACLIN0_06680 [XML51115.1]
GT2+GT4
  ACLIN0_07805 [XML51324.1]
GT4
  ACLIN0_00700 [XML50014.1]
  ACLIN0_03630 [XML51662.1]
  ACLIN0_00645 [XML50004.1]
  ACLIN0_06690 [XML51117.1]
  ACLIN0_06705 [XML51120.1]
GT5
  ACLIN0_01660 (GlgA) [XML50192.1]
GT8
  ACLIN0_00660 [XML50007.1]
  ACLIN0_06990 [XML51173.1]
GT9
  ACLIN0_00675 (RfaF) [XML50010.1]
  ACLIN0_11660 [XML48525.1]
  ACLIN0_00650 (RfaQ) [XML50005.1]
  ACLIN0_00670 (RfaC) [XML50009.1]
  ACLIN0_11670 [XML48527.1]
GT17
  ACLIN0_07725 [XML51308.1]
GT19
  ACLIN0_15650 (LpxB) [XML49267.1]
GT20
  ACLIN0_07925 (OtsA) [XML51346.1]
  ACLIN0_19735 [XML52150.1]
GT26
  ACLIN0_18630 (WecG) [XML49800.1]
GT28
  ACLIN0_16115 (MurG) [XML49354.1]
GT30
  ACLIN0_00640 (WaaA) [XML50003.1]
GT35
  ACLIN0_01665 (GlgP) [XML50193.1]
  ACLIN0_20715 (MalP) [XML51868.1]
  ACLIN0_01735 (MalP) [XML50206.1]
GT51
  ACLIN0_17415 (MtgA) [XML49589.1]
  ACLIN0_01840 (MrcA) [XML50227.1]
  ACLIN0_04975 (PbpC) [XML50804.1]
  ACLIN0_15800 (MrcB) [XML49296.1]
GT56
  ACLIN0_18640 [XML49802.1]
GT81
  ACLIN0_07610 [XML51287.1]
GT83
  ACLIN0_21990 (ArnT) [XML52428.1]
GT84+GH189+GH94
  ACLIN0_02995 [XML50441.1]
GT101
  ACLIN0_09730 [XML48168.1]
GT119
  ACLIN0_14200 (MrdB) [XML51750.1]
  ACLIN0_16120 (FtsW) [XML49355.1]
GT120
  ACLIN0_18635 (WzyE) [XML49801.1]
GT121
  ACLIN0_03635 [XML50562.1]
GT122
  ACLIN0_06665 [XML51112.1]
GTnc
  ACLIN0_09515 [XML48130.1]
CE4
  ACLIN0_15480 (PuuE) [XML49240.1]
CE9
  ACLIN0_14055 (NagA) [XML48974.1]
CE11
  ACLIN0_16085 (LpxC) [XML49348.1]
CBM48+GH13
  ACLIN0_01645 (GlgB) [XML50189.1]
  ACLIN0_10465 (GlgX) [XML48307.1]
  ACLIN0_10455 (TreZ) [XML48305.1]
  ACLIN0_01650 (GlgX) [XML50190.1]
CBM50
  ACLIN0_08135 (MepM) [XML51386.1]
  ACLIN0_04225 (NlpD) [XML51666.1]
  ACLIN0_14950 (LysM) [XML49137.1]
CBM50+CBM50
  ACLIN0_02575 (AmiB) [XML50362.1]